# Protein biosynthesis > ribosome biogenesis > large ribosomal subunit (LSU) > LSU proteome > component RPL39

Organism: Brassica rapa
Source: MapMan bin assignment (PLAZA 5.0)

Genes assigned to this bin (6):
BraA03t15154Z BraA03t15160Z BraA04t17551Z BraA05t23154Z BraA08t33794Z BraA09t40981Z

Identifier: 17.1.2.1.42
Parent bin: Protein biosynthesis > ribosome biogenesis > large ribosomal subunit (LSU) > LSU proteome
